EMBL GEMs Devosia enhydra ATCC 23634: Histidine metabolism
Organism: Devosia enhydra ATCC 23634
15 reactions and 15 genes.
The model file names no subsystems; reactions are grouped by the subsystem or pathway that their identifiers have in BiGG, VMH, KEGG or MetaCyc, so a group may be only a fragment of its pathway.

- ATP + Alpha-D-Ribose 5-phosphate <-> AMP + H+ + 5-Phospho-alpha-D-ribose 1-diphosphate in the cytosol. Phosphoribosylpyrophosphate synthetase (EC 2.7.6.1), encoded by WP_072340289.1.
- ATP + 5-Phospho-alpha-D-ribose 1-diphosphate -> Diphosphate + 1-(5-Phosphoribosyl)-ATP in the cytosol. ATP phosphoribosyltransferase (EC 2.4.2.17), encoded by WP_084603684.1.
- H2O + 1-(5-Phosphoribosyl)-ATP -> H+ + Diphosphate + 1-(5-Phosphoribosyl)-AMP in the cytosol. Phosphoribosyl-ATP pyrophosphatase (EC 3.6.1.31), encoded by WP_072343011.1.
- H2O + 1-(5-Phosphoribosyl)-AMP -> 1-(5-Phosphoribosyl)-5-[(5-phosphoribosylamino)methylideneamino]imidazole-4-carboxamide in the cytosol. Phosphoribosyl-AMP cyclohydrolase (EC 3.5.4.19), encoded by WP_072340685.1 or WP_072343011.1.
- 1-(5-Phosphoribosyl)-5-[(5-phosphoribosylamino)methylideneamino]imidazole-4-carboxamide <-> 5-[(5-phospho-1-deoxyribulos-1-ylamino)methylideneamino]-1-(5-phosphoribosyl)imidazole-4-carboxamide in the cytosol. 1-(5-phosphoribosyl)-5-[(5-phosphoribosylamino)methylideneamino)imidazole-4-carboxamide isomerase (EC 5.3.1.16), encoded by WP_072343016.1.
- L-Glutamine + 5-[(5-phospho-1-deoxyribulos-1-ylamino)methylideneamino]-1-(5-phosphoribosyl)imidazole-4-carboxamide -> 5-Amino-1-(5-Phospho-D-ribosyl)imidazole-4-carboxamide + D-erythro-1-(Imidazol-4-yl)glycerol 3-phosphate + L-Glutamate + H+ in the cytosol. Imidazole-glycerol-3-phosphate synthase (EC 4.1.3.-), encoded by WP_072343014.1 or (WP_072343014.1 and WP_072343019.1).
- D-erythro-1-(Imidazol-4-yl)glycerol 3-phosphate -> H2O + 3-(Imidazol-4-yl)-2-oxopropyl phosphate in the cytosol. Imidazoleglycerol-phosphate dehydratase (EC 4.2.1.19), encoded by WP_072343025.1.
- L-Glutamate + 3-(Imidazol-4-yl)-2-oxopropyl phosphate -> 2-Oxoglutarate + L-Histidinol phosphate in the cytosol. Histidinol-phosphate transaminase (EC 2.6.1.9), encoded by WP_072339959.1.
- H2O + L-Histidinol phosphate -> L-Histidinol + Phosphate in the cytosol. Histidinol-phosphatase (EC 3.1.3.15), encoded by WP_072341016.1.
- H2O + L-Histidinol + 2 Nicotinamide adenine dinucleotide -> 3 H+ + L-Histidine + 2 Nicotinamide adenine dinucleotide - reduced in the cytosol. Histidinol dehydrogenase (EC 1.1.1.23), encoded by WP_072345648.1.
- L-Histidine -> Ammonium + Urocanate in the cytosol. Histidase r (EC 4.3.1.3), encoded by WP_072338431.1.
- H2O + Urocanate -> 4-Imidazolone-5-propanoate in the cytosol. Urocanase (EC 4.2.1.49), no gene assigned.
- H2O + 4-Imidazolone-5-propanoate -> H+ + N-Formimidoyl-L-glutamate in the cytosol. Imidazolonepropionase (EC 3.5.2.7), encoded by WP_072339783.1 or WP_072344159.1.
- 2 H+ + H2O + N-Formimidoyl-L-glutamate -> Ammonia + N-Formyl-L-glutamate in the cytosol. FORGLUIH (EC 3.5.3.13), no gene assigned.
- H2O + N-Formyl-L-glutamate -> Formate + L-Glutamate + 2 H+ in the cytosol. N-Formyl-L-glutamate amidohydrolase (EC 3.5.1.68), encoded by WP_084603700.1.